A KEGG organism pathway
Organism: Oncorhynchus masou masou (cherry salmon) (Eukaryotes > Animals > Fishes > other Teleostei)
Projected from a reference pathway through KEGG orthologs, so not all of it need apply to this organism.

Reaction sequence 1 (genes listed for only part of it)
1) 4-Hydroxybenzoate + all-trans-Polyprenyl diphosphate => 4-Hydroxy-3-polyprenylbenzoate. all-trans-Polyprenyl diphosphate + 4-Hydroxybenzoate <=> 4-Hydroxy-3-polyprenylbenzoate + Diphosphate (R05000, EC 2.5.1.39). Catalysed by 4-hydroxybenzoate polyprenyltransferase: coq2 (135514284).
2) 4-Hydroxy-3-polyprenylbenzoate => 3,4-Dihydroxy-5-polyprenylbenzoate. 4-Hydroxy-3-polyprenylbenzoate + 2 Reduced [2Fe-2S] ferredoxin + Oxygen + 2 H+ <=> 3,4-Dihydroxy-5-polyprenylbenzoate + 2 Oxidized [2Fe-2S] ferredoxin + H2O (R08770, EC 1.14.15.45). Catalysed by 4-hydroxy-3-polyprenylbenzoate 5-hydroxylase / 2-methoxy-6-polyprenylphenol 4-hydroxylase: coq6 (135525854).
3) 3,4-Dihydroxy-5-polyprenylbenzoate => 3-Methoxy-4-hydroxy-5-polyprenylbenzoate. 3,4-Dihydroxy-5-polyprenylbenzoate + S-Adenosyl-L-methionine <=> 3-Methoxy-4-hydroxy-5-polyprenylbenzoate + S-Adenosyl-L-homocysteine (R08771, EC 2.1.1.114). Catalysed by polyprenyldihydroxybenzoate methyltransferase / 3-demethylubiquinol 3-O-methyltransferase: coq3 (135519996).
4) 3-Methoxy-4-hydroxy-5-polyprenylbenzoate => 2-Polyprenyl-6-methoxyphenol. 3-Methoxy-4-hydroxy-5-polyprenylbenzoate <=> 2-Polyprenyl-6-methoxyphenol + CO2 (R08772, EC 4.1.1.130). Catalysed by 4-hydroxy-3-methoxy-5-polyprenylbenzoate decarboxylase: coq4 (135518000).
5) 2-Polyprenyl-6-methoxyphenol => 2-Methoxy-6-all-trans-polyprenyl-1,4-benzoquinol. 2-Polyprenyl-6-methoxyphenol + 2 Reduced [2Fe-2S] ferredoxin + Oxygen + 2 H+ <=> 2-Methoxy-6-all-trans-polyprenyl-1,4-benzoquinol + 2 Oxidized [2Fe-2S] ferredoxin + H2O (R13426, EC 1.14.15.46). Catalysed by 4-hydroxy-3-polyprenylbenzoate 5-hydroxylase / 2-methoxy-6-polyprenylphenol 4-hydroxylase: coq6.
6) 2-Methoxy-6-all-trans-polyprenyl-1,4-benzoquinol => 5-Methoxy-2-methyl-3-(all-trans-polyprenyl)benzene-1,4-diol. S-Adenosyl-L-methionine + 2-Methoxy-6-all-trans-polyprenyl-1,4-benzoquinol <=> S-Adenosyl-L-homocysteine + 5-Methoxy-2-methyl-3-(all-trans-polyprenyl)benzene-1,4-diol (R09737, EC 2.1.1.201). Catalysed by 2-methoxy-6-polyprenyl-1,4-benzoquinol methylase: coq5 (135545481).
7) 5-Methoxy-2-methyl-3-(all-trans-polyprenyl)benzene-1,4-diol <=> 2-Polyprenyl-3-methyl-6-methoxy-1,4-benzoquinone. Reaction R13456. No gene is listed for this step.
8) 2-Polyprenyl-3-methyl-6-methoxy-1,4-benzoquinone => 2-Polyprenyl-3-methyl-5-hydroxy-6-methoxy-1,4-benzoquinone. 2-Polyprenyl-3-methyl-6-methoxy-1,4-benzoquinone + NADH + Oxygen <=> 2-Polyprenyl-3-methyl-5-hydroxy-6-methoxy-1,4-benzoquinone + NAD+ + H2O (R13408, EC 1.14.13.253). Catalysed by 3-demethoxyubiquinone 3-hydroxylase (NADH): 135524520, 135536540.
9) 2-Polyprenyl-3-methyl-5-hydroxy-6-methoxy-1,4-benzoquinone <=> Ubiquinone. 2-Polyprenyl-3-methyl-5-hydroxy-6-methoxy-1,4-benzoquinone + S-Adenosyl-L-methionine <=> Ubiquinone + S-Adenosyl-L-homocysteine (R08781, EC 2.1.1.64). Catalysed by polyprenyldihydroxybenzoate methyltransferase / 3-demethylubiquinol 3-O-methyltransferase: coq3.

Further reactions
Phylloquinol => Vitamin K1 epoxide. Gla protein + Vitamin K1 epoxide + H2O <=> Gla protein precursor + Phylloquinol + CO2 + Oxygen (R05144, EC 4.1.1.90). Catalysed by vitamin K-dependent gamma-carboxylase: ggcx (135544373).
Vitamin K1 epoxide => Phylloquinone. Phylloquinone + Oxidized dithiothreitol + H2O <=> Vitamin K1 epoxide + Dithiothreitol (R03511, EC 1.17.4.4). Catalysed by vitamin-K-epoxide reductase (warfarin-sensitive): vkorc1 (135511068), vkorc1l1 (135548756), 135549430.
Phylloquinone => Phylloquinol. Phylloquinone + NADH + H+ <=> Phylloquinol + NAD+ (R03816, EC 1.6.5.2). Catalysed by NAD(P)H dehydrogenase (quinone): 135529909.
Menaquinol => 2,3-Epoxymenaquinone. 2,3-Epoxymenaquinone + Gla protein + H2O <=> Menaquinol + Gla protein precursor + CO2 + Oxygen (R09991, EC 4.1.1.90). Catalysed by vitamin K-dependent gamma-carboxylase: ggcx.
2,3-Epoxymenaquinone => Menaquinone. 2,3-Epoxymenaquinone + Dithiothreitol <=> Menaquinone + Oxidized dithiothreitol + H2O (R09992, EC 1.17.4.4). Catalysed by vitamin-K-epoxide reductase (warfarin-sensitive): vkorc1, vkorc1l1, 135549430.
Menaquinone => Menaquinol. Menaquinone + H+ + NADH <=> Menaquinol + NAD+ (R02964, EC 1.6.5.2). Catalysed by NAD(P)H dehydrogenase (quinone): 135529909.
L-Tyrosine => 3-(4-Hydroxyphenyl)pyruvate. L-Tyrosine + 2-Oxoglutarate <=> 3-(4-Hydroxyphenyl)pyruvate + L-Glutamate (R00734, EC 2.6.1.5). Catalysed by tyrosine aminotransferase: 135509442, 135524471.
3-(4-Hydroxyphenyl)pyruvate => Homogentisate. 3-(4-Hydroxyphenyl)pyruvate + Oxygen <=> Homogentisate + CO2 (R02521, EC 1.13.11.27). Catalysed by 4-hydroxyphenylpyruvate dioxygenase: 135513553, 135535666, 135540278, hpda (135551048).
2-Hexaprenyl-3-methyl-5-hydroxy-6-methoxy-1,4-benzoquinone => Ubiquinone. 2-Hexaprenyl-3-methyl-5-hydroxy-6-methoxy-1,4-benzoquinone + S-Adenosyl-L-methionine <=> Ubiquinone-6 + S-Adenosyl-L-homocysteine (R02175, EC 2.1.1.64). Catalysed by polyprenyldihydroxybenzoate methyltransferase / 3-demethylubiquinol 3-O-methyltransferase: coq3.
S-Adenosyl-L-methionine + 3-Demethylubiquinone-9 <=> S-Adenosyl-L-homocysteine + Ubiquinone-9 (R07235, EC 2.1.1.64). Catalysed by polyprenyldihydroxybenzoate methyltransferase / 3-demethylubiquinol 3-O-methyltransferase: coq3.
2-Polyprenyl-6-methoxyphenol + Oxygen <=> 2-Polyprenyl-6-methoxy-1,4-benzoquinone + H2O (R08773, EC 1.14.13.-). Catalysed by 4-hydroxy-3-polyprenylbenzoate 5-hydroxylase / 2-methoxy-6-polyprenylphenol 4-hydroxylase: coq6.
2-Polyprenyl-6-methoxy-1,4-benzoquinone + S-Adenosyl-L-methionine <=> 2-Polyprenyl-3-methyl-6-methoxy-1,4-benzoquinone + S-Adenosyl-L-homocysteine (R08774). Catalysed by 2-methoxy-6-polyprenyl-1,4-benzoquinol methylase: coq5.

The pathway described above: Ubiquinone and other terpenoid-quinone biosynthesis - Oncorhynchus masou masou (cherry salmon)
KEGG pathway omm00130
Class: Metabolism > Metabolism of cofactors and vitamins

Ubiquinone (UQ), also called coenzyme Q, and plastoquinone (PQ) are electron carriers in oxidative phosphorylation and photosynthesis, respectively. The quinoid nucleus of ubiquinone is derived from the shikimate pathway; 4-hydroxybenzoate is directly formed from chorismate in bacteria, while it can be formed from either chorismate or tyrosine in yeast. The following biosynthesis of terpenoid moiety involves reactions of prenylation, decarboxylation, and three hydroxylations alternating with three methylations. The order of these reactions are somewhat different between bacteria and yeast. Phylloquinone (vitamin K1), menaquinone (vitamin K2), and tocopherol (vitamin E) are fat-soluble vitamins. Phylloquinone is a compound present in all photosynthetic plants serving as a cofactor for photosystem I-mediated electron transport. Menaquinone is an obligatory component of the electron-transfer pathway in bacteria.

Modules complete in this genome
Ubiquinone biosynthesis, eukaryotes, 4-hydroxybenzoate + polyprenyl-PP => ubiquinone (M00128)
